Xylan degradation in Streptomonospora alba

Class: Glycan degradation. Proteins placed by automatic annotation (unreviewed entries).

Other members. Genes: LP52_22090 (A0A0C2FCQ0), LP52_17885 (A0A0C2G326)
